AGORA2 Enterorhabdus mucosicola DSM 19490: Fatty acid synthesis
Organism: Enterorhabdus mucosicola DSM 19490
95 reactions and 13 genes.

reaction | equation | compartment | EC | gene rule | PMID
3-oxoacyl-[acyl-carrier-protein] synthase (n-C10:0) | H+ + Malonyl-[acyl-carrier protein] + Octanoyl-ACP (n-C8:0ACP) -> 3-Oxodecanoyl-[acyl-carrier protein] + acyl carrier protein + CO2 | cytosol | 2.3.1.41 | G503_RS0104710 and G503_RS0104690 | -
3-oxoacyl-[acyl-carrier-protein] reductase (n-C10:0) | 3-Oxodecanoyl-[acyl-carrier protein] + H+ + NADPH <-> (R)-3-Hydroxydecanoyl-[acyl-carrier protein] + NADP+ | cytosol | 1.1.1.100 | G503_RS0109210 or G503_RS0104705 or G503_RS0103940 or G503_RS0106755 or G503_RS14985 | -
10-methyl-undecanoyl-ACPmalonyl-[acyl-carrier-protein] C-acyltransferase (decarboxylating) | 10-methyl-undecanoyl-ACP + H+ + Malonyl-[acyl-carrier protein] -> 12-methyl-3-oxo-tridecanoyl-ACP + acyl carrier protein + CO2 | cytosol | 2.3.1.41 | G503_RS0104710 and G503_RS0104690 | -
12-methyl-3-oxo-tridecanoyl-ACPNADP+ oxidoreductase | 12-methyl-3-oxo-tridecanoyl-ACP + H+ + NADPH <-> 12-methyl-3-hydroxy-tridecanoyl-ACP + NADP+ | cytosol | 1.1.1.100 | G503_RS14985 or G503_RS0106755 or G503_RS0103940 or G503_RS0104705 or G503_RS0109210 | -
3-oxoacyl-[acyl-carrier-protein] synthase (n-C12:0) | Decanoyl-ACP (n-C10:0ACP) + H+ + Malonyl-[acyl-carrier protein] -> 3-Oxododecanoyl-[acyl-carrier protein] + acyl carrier protein + CO2 | cytosol | 2.3.1.41 | G503_RS0104710 and G503_RS0104690 | -
3-oxoacyl-[acyl-carrier-protein] reductase (n-C12:0) | 3-Oxododecanoyl-[acyl-carrier protein] + H+ + NADPH <-> (R)-3-Hydroxydodecanoyl-[acyl-carrier protein] + NADP+ | cytosol | 1.1.1.100 | G503_RS0106755 or G503_RS14985 or G503_RS0103940 or G503_RS0104705 or G503_RS0109210 | -
12-methyl-tridecanoyl-ACPmalonyl-[acyl-carrier-protein] C-acyltransferase (decarboxylating) | 12-methyl-tridecanoyl-ACP + H+ + Malonyl-[acyl-carrier protein] -> 14-methyl-3-oxo-pentadecanoyl-ACP + acyl carrier protein + CO2 | cytosol | 2.3.1.41 | G503_RS0104710 and G503_RS0104690 | -
14-methyl-3-oxo-pentadecanoyl-ACPNADP+ oxidoreductase | 14-methyl-3-oxo-pentadecanoyl-ACP + H+ + NADPH <-> 14-methyl-3-hydroxy-pentadecanoyl-ACP + NADP+ | cytosol | 1.1.1.100 | G503_RS0103940 or G503_RS14985 or G503_RS0106755 or G503_RS0109210 or G503_RS0104705 | -
3-oxoacyl-[acyl-carrier-protein] synthase (n-C14:0) | Dodecanoyl-ACP (n-C12:0ACP) + H+ + Malonyl-[acyl-carrier protein] -> 3-Oxotetradecanoyl-[acyl-carrier protein] + acyl carrier protein + CO2 | cytosol | 2.3.1.41 | G503_RS0104690 and G503_RS0104710 | -
3-oxoacyl-[acyl-carrier-protein] reductase (n-C14:0) | 3-Oxotetradecanoyl-[acyl-carrier protein] + H+ + NADPH <-> (R)-3-Hydroxytetradecanoyl-[acyl-carrier protein] + NADP+ | cytosol | 1.1.1.100 | G503_RS14985 or G503_RS0106755 or G503_RS0103940 or G503_RS0104705 or G503_RS0109210 | -
3-oxoacyl-[acyl-carrier-protein] synthase (n-C16:0) | H+ + Malonyl-[acyl-carrier protein] + Myristoyl-ACP (n-C14:0ACP) -> 3-Oxohexadecanoyl-[acyl-carrier protein] + acyl carrier protein + CO2 | cytosol | 2.3.1.41 | G503_RS0104710 and G503_RS0104690 | -
3-oxoacyl-[acyl-carrier-protein] reductase (n-C16:0) | 3-Oxohexadecanoyl-[acyl-carrier protein] + H+ + NADPH <-> R-3-hydroxypalmitoyl-[acyl-carrier protein] + NADP+ | cytosol | 1.1.1.100 | G503_RS0109210 or G503_RS0104705 or G503_RS0103940 or G503_RS14985 or G503_RS0106755 | -
3-oxoacyl-[acyl-carrier-protein] synthase (n-C18:0) | H+ + Malonyl-[acyl-carrier protein] + Palmitoyl-ACP (n-C16:0ACP) -> 3-Oxooctadecanoyl-[acyl-carrier protein] + acyl carrier protein + CO2 | cytosol | 2.3.1.41 | G503_RS0104710 and G503_RS0104690 | -
3-oxoacyl-[acyl-carrier-protein] reductase (n-C18:0) | 3-Oxooctadecanoyl-[acyl-carrier protein] + H+ + NADPH <-> (R)-3-Hydroxyoctadecanoyl-[acyl-carrier protein] + NADP+ | cytosol | 1.1.1.100 | G503_RS0109210 or G503_RS0104705 or G503_RS0103940 or G503_RS14985 or G503_RS0106755 | -
2-methylpropionyl-ACPmalonyl-[acyl-carrier-protein] C-acyltransferase (decarboxylating) | 2-methylpropionyl-ACP,isobutyryl-ACP + H+ + Malonyl-[acyl-carrier protein] -> 4-methyl-3-oxo-pentanoyl-ACP + acyl carrier protein + CO2 | cytosol | 2.3.1.41 | G503_RS0104710 and G503_RS0104690 | -
4-methyl-3-oxo-pentanoyl-ACPNADP+ oxidoreductase | 4-methyl-3-oxo-pentanoyl-ACP + H+ + NADPH <-> 4-methyl-3-hydroxy-pentanoyl-ACP + NADP+ | cytosol | 1.1.1.100 | G503_RS0106755 or G503_RS14985 or G503_RS0103940 or G503_RS0104705 or G503_RS0109210 | -
3-methylbutanoyl-ACPmalonyl-[acyl-carrier-protein] C-acyltransferase (decarboxylating) | 3-methylbutanoyl-ACP,isovaleryl-ACP + H+ + Malonyl-[acyl-carrier protein] -> 5-methyl-3-oxo-hexanoyl-ACP + acyl carrier protein + CO2 | cytosol | 2.3.1.41 | G503_RS0104710 and G503_RS0104690 | -
5-methyl-3-oxo-hexanoyl-ACPNADP+ oxidoreductase | 5-methyl-3-oxo-hexanoyl-ACP + H+ + NADPH <-> 5-methyl-3-hydroxy-hexanoyl-ACP + NADP+ | cytosol | 1.1.1.100 | G503_RS0109210 or G503_RS0104705 or G503_RS0103940 or G503_RS0106755 or G503_RS14985 | -
5-methyl-3-hydroxy-hexanoyl-ACP hydro-lyase | 5-methyl-3-hydroxy-hexanoyl-ACP -> 5-methyl-trans-hex-2-enoyl-ACP + H2O | cytosol | 4.2.1.59 | - | -
5-methyl-trans-hex-2-enoyl-ACPNAD+ oxidoreductase (A-specific) | 5-methyl-trans-hex-2-enoyl-ACP + H+ + NADH -> 5-methyl-hexanoyl-ACP + NAD+ | cytosol | 1.3.1.9 | - | -
5-methyl-hexanoyl-ACPmalonyl-[acyl-carrier-protein] C-acyltransferase (decarboxylating) | 5-methyl-hexanoyl-ACP + H+ + Malonyl-[acyl-carrier protein] -> 7-methyl-3-oxo-octanoyl-ACP + acyl carrier protein + CO2 | cytosol | 2.3.1.41 | G503_RS0104710 and G503_RS0104690 | -
7-methyl-3-oxo-octanoyl-ACPNADP+ oxidoreductase | 7-methyl-3-oxo-octanoyl-ACP + H+ + NADPH <-> 7-methyl-3-hydroxy-octanoyl-ACP + NADP+ | cytosol | 1.1.1.100 | G503_RS0109210 or G503_RS0104705 or G503_RS0103940 or G503_RS14985 or G503_RS0106755 | -
7-methyl-3-hydroxy-octanoyl-ACP hydro-lyase | 7-methyl-3-hydroxy-octanoyl-ACP -> 7-methyl-trans-oct-2-enoyl-ACP + H2O | cytosol | 4.2.1.59 | - | -
7-methyl-trans-oct-2-enoyl-ACPNAD+ oxidoreductase (A-specific) | 7-methyl-trans-oct-2-enoyl-ACP + H+ + NADH -> 7-methyl-octanoyl-ACP + NAD+ | cytosol | 1.3.1.9 | - | -
7-methyl-octanoyl-ACPmalonyl-[acyl-carrier-protein] C-acyltransferase (decarboxylating) | 7-methyl-octanoyl-ACP + H+ + Malonyl-[acyl-carrier protein] -> 9-methyl-3-oxo-decanoyl-ACP + acyl carrier protein + CO2 | cytosol | 2.3.1.41 | G503_RS0104690 and G503_RS0104710 | -
9-methyl-3-oxo-decanoyl-ACPNADP+ oxidoreductase | 9-methyl-3-oxo-decanoyl-ACP + H+ + NADPH <-> 9-methyl-3-hydroxy-decanoyl-ACP + NADP+ | cytosol | 1.1.1.100 | G503_RS0103940 or G503_RS0106755 or G503_RS14985 or G503_RS0109210 or G503_RS0104705 | -
9-methyl-3-hydroxy-decanoyl-ACP hydro-lyase | 9-methyl-3-hydroxy-decanoyl-ACP -> 9-methyl-trans-dec-2-enoyl-ACP + H2O | cytosol | 4.2.1.59 | - | -
9-methyl-trans-dec-2-enoyl-ACPNAD+ oxidoreductase (A-specific) | 9-methyl-trans-dec-2-enoyl-ACP + H+ + NADH -> 9-methyl-decanoyl-ACP + NAD+ | cytosol | 1.3.1.9 | - | -
9-methyl-decanoyl-ACPmalonyl-[acyl-carrier-protein] C-acyltransferase (decarboxylating) | 9-methyl-decanoyl-ACP + H+ + Malonyl-[acyl-carrier protein] -> 11-methyl-3-oxo-dodecanoyl-ACP + acyl carrier protein + CO2 | cytosol | 2.3.1.41 | G503_RS0104710 and G503_RS0104690 | -
11-methyl-3-oxo-dodecanoyl-ACPNADP+ oxidoreductase | 11-methyl-3-oxo-dodecanoyl-ACP + H+ + NADPH <-> 11-methyl-3-hydroxy-dodecanoyl-ACP + NADP+ | cytosol | 1.1.1.100 | G503_RS0103940 or G503_RS14985 or G503_RS0106755 or G503_RS0109210 or G503_RS0104705 | -
11-methyl-3-hydroxy-dodecanoyl-ACP hydro-lyase | 11-methyl-3-hydroxy-dodecanoyl-ACP -> 11-methyl-trans-dodec-2-enoyl-ACP + H2O | cytosol | 4.2.1.59 | - | -
11-methyl-trans-dodec-2-enoyl-ACPNAD+ oxidoreductase (A-specific) | 11-methyl-trans-dodec-2-enoyl-ACP + H+ + NADH -> 11-methyl-dodecanoyl-ACP + NAD+ | cytosol | 1.3.1.9 | - | -
11-methyl-dodecanoyl-ACPmalonyl-[acyl-carrier-protein] C-acyltransferase (decarboxylating) | 11-methyl-dodecanoyl-ACP + H+ + Malonyl-[acyl-carrier protein] -> 13-methyl-3-oxo-tetra-decanoyl-ACP + acyl carrier protein + CO2 | cytosol | 2.3.1.41 | G503_RS0104710 and G503_RS0104690 | -
13-methyl-3-oxo-tetra-decanoyl-ACPNADP+ oxidoreductase | 13-methyl-3-oxo-tetra-decanoyl-ACP + H+ + NADPH <-> 13-methyl-3-hydroxy-tetra-decanoyl-ACP + NADP+ | cytosol | 1.1.1.100 | G503_RS0109210 or G503_RS0104705 or G503_RS0103940 or G503_RS14985 or G503_RS0106755 | -
13-methyl-3-hydroxy-tetra-decanoyl-ACP hydro-lyase | 13-methyl-3-hydroxy-tetra-decanoyl-ACP -> 13-methyl-trans-tetra-dec-2-enoyl-ACP + H2O | cytosol | 4.2.1.59 | - | -
13-methyl-trans-tetra-dec-2-enoyl-ACPNAD+ oxidoreductase (A-specific) | 13-methyl-trans-tetra-dec-2-enoyl-ACP + H+ + NADH -> 13-methyl-tetra-decanoyl-ACP + NAD+ | cytosol | 1.3.1.9 | - | -
13-methyl-tetra-decanoyl-ACPmalonyl-[acyl-carrier-protein] C-acyltransferase (decarboxylating) | 13-methyl-tetra-decanoyl-ACP + H+ + Malonyl-[acyl-carrier protein] -> 15-methyl-3-oxo-hexa-decanoyl-ACP + acyl carrier protein + CO2 | cytosol | 2.3.1.41 | G503_RS0104690 and G503_RS0104710 | -
15-methyl-3-oxo-hexa-decanoyl-ACPNADP+ oxidoreductase | 15-methyl-3-oxo-hexa-decanoyl-ACP + H+ + NADPH <-> 15-methyl-3-hydroxy-hexa-decanoyl-ACP + NADP+ | cytosol | 1.1.1.100 | G503_RS0103940 or G503_RS14985 or G503_RS0106755 or G503_RS0109210 or G503_RS0104705 | -
15-methyl-3-hydroxy-hexa-decanoyl-ACP hydro-lyase | 15-methyl-3-hydroxy-hexa-decanoyl-ACP -> 15-methyl-trans-hexa-dec-2-enoyl-ACP + H2O | cytosol | 4.2.1.59 | - | -
15-methyl-trans-hexa-dec-2-enoyl-ACPNAD+ oxidoreductase (A-specific) | 15-methyl-trans-hexa-dec-2-enoyl-ACP + H+ + NADH -> 15-methyl-hexa-decanoyl-ACP + NAD+ | cytosol | 1.3.1.9 | - | -
4-methyl-3-oxo-hexanoyl-ACPmalonyl-[acyl-carrier-protein] C-acyltransferase (decarboxylating) | 2-methylbutanoyl-ACP,2-methylbutyryl-ACP + H+ + Malonyl-[acyl-carrier protein] -> 4-methyl-3-oxo-hexanoyl-ACP + acyl carrier protein + CO2 | cytosol | 2.3.1.41 | G503_RS0104710 and G503_RS0104690 | -
4-methyl-3-oxo-hexanoyl-ACPNADP+ oxidoreductase | 4-methyl-3-oxo-hexanoyl-ACP + H+ + NADPH <-> 4-methyl-3-hydroxy-hexanoyl-ACP + NADP+ | cytosol | 1.1.1.100 | G503_RS0104705 or G503_RS0109210 or G503_RS0106755 or G503_RS14985 or G503_RS0103940 | -
4-methyl-3-hydroxy-hexanoyl-ACP hydro-lyase | 4-methyl-3-hydroxy-hexanoyl-ACP -> 4-methyl-trans-hex-2-enoyl-ACP + H2O | cytosol | 4.2.1.59 | - | -
4-methyl-trans-hex-2-enoyl-ACPNAD+ oxidoreductase (A-specific) | 4-methyl-trans-hex-2-enoyl-ACP + H+ + NADH -> 4-methyl-hexanoyl-ACP + NAD+ | cytosol | 1.3.1.9 | - | -
4-methyl-hexanoyl-ACPmalonyl-[acyl-carrier-protein] C-acyltransferase (decarboxylating) | 4-methyl-hexanoyl-ACP + H+ + Malonyl-[acyl-carrier protein] -> 6-methyl-3-oxo-octanoyl-ACP + acyl carrier protein + CO2 | cytosol | 2.3.1.41 | G503_RS0104710 and G503_RS0104690 | -
6-methyl-3-oxo-octanoyl-ACPNADP+ oxidoreductase | 6-methyl-3-oxo-octanoyl-ACP + H+ + NADPH <-> 6-methyl-3-hydroxy-octanoyl-ACP + NADP+ | cytosol | 1.1.1.100 | G503_RS14985 or G503_RS0106755 or G503_RS0103940 or G503_RS0104705 or G503_RS0109210 | -
6-methyl-3-hydroxy-octanoyl-ACP hydro-lyase | 6-methyl-3-hydroxy-octanoyl-ACP -> 6-methyl-trans-oct-2-enoyl-ACP + H2O | cytosol | 4.2.1.59 | - | -
6-methyl-trans-oct-2-enoyl-ACPNAD+ oxidoreductase (A-specific) | 6-methyl-trans-oct-2-enoyl-ACP + H+ + NADH -> 6-methyl-octanoyl-ACP + NAD+ | cytosol | 1.3.1.9 | - | -
6-methyl-octanoyl-ACPmalonyl-[acyl-carrier-protein] C-acyltransferase (decarboxylating) | 6-methyl-octanoyl-ACP + H+ + Malonyl-[acyl-carrier protein] -> 8-methyl-3-oxo-decanoyl-ACP + acyl carrier protein + CO2 | cytosol | 2.3.1.41 | G503_RS0104690 and G503_RS0104710 | -
8-methyl-3-oxo-decanoyl-ACPNADP+ oxidoreductase | 8-methyl-3-oxo-decanoyl-ACP + H+ + NADPH <-> 8-methyl-3-hydroxy-decanoyl-ACP + NADP+ | cytosol | 1.1.1.100 | G503_RS0104705 or G503_RS0109210 or G503_RS0106755 or G503_RS14985 or G503_RS0103940 | -
8-methyl-3-hydroxy-decanoyl-ACP hydro-lyase | 8-methyl-3-hydroxy-decanoyl-ACP -> 8-methyl-trans-dec-2-enoyl-ACP + H2O | cytosol | 4.2.1.59 | - | -
8-methyl-trans-dec-2-enoyl-ACPNAD+ oxidoreductase (A-specific) | 8-methyl-trans-dec-2-enoyl-ACP + H+ + NADH -> 8-methyl-decanoyl-ACP + NAD+ | cytosol | 1.3.1.9 | - | -
8-methyl-decanoyl-ACPmalonyl-[acyl-carrier-protein] C-acyltransferase (decarboxylating) | 8-methyl-decanoyl-ACP + H+ + Malonyl-[acyl-carrier protein] -> 10-methyl-3-oxo-dodecanoyl-ACP + acyl carrier protein + CO2 | cytosol | 2.3.1.41 | G503_RS0104710 and G503_RS0104690 | -
10-methyl-3-oxo-dodecanoyl-ACPNADP+ oxidoreductase | 10-methyl-3-oxo-dodecanoyl-ACP + H+ + NADPH <-> 10-methyl-3-hydroxy-dodecanoyl-ACP + NADP+ | cytosol | 1.1.1.100 | G503_RS0104705 or G503_RS0109210 or G503_RS0106755 or G503_RS14985 or G503_RS0103940 | -
10-methyl-3-hydroxy-dodecanoyl-ACP hydro-lyase | 10-methyl-3-hydroxy-dodecanoyl-ACP -> 10-methyl-trans-dodec-2-enoyl-ACP + H2O | cytosol | 4.2.1.59 | - | -
10-methyl-trans-dodec-2-enoyl-ACPNAD+ oxidoreductase (A-specific) | 10-methyl-trans-dodec-2-enoyl-ACP + H+ + NADH -> 10-methyl-dodecanoyl-ACP + NAD+ | cytosol | 1.3.1.9 | - | -
10-methyl-dodecanoyl-ACPmalonyl-[acyl-carrier-protein] C-acyltransferase (decarboxylating) | 10-methyl-dodecanoyl-ACP + H+ + Malonyl-[acyl-carrier protein] -> 12-methyl-3-oxo-tetra-decanoyl-ACP + acyl carrier protein + CO2 | cytosol | 2.3.1.41 | G503_RS0104690 and G503_RS0104710 | -
12-methyl-3-oxo-tetra-decanoyl-ACPNADP+ oxidoreductase | 12-methyl-3-oxo-tetra-decanoyl-ACP + H+ + NADPH <-> 12-methyl-3-hydroxy-tetra-decanoyl-ACP + NADP+ | cytosol | 1.1.1.100 | G503_RS0109210 or G503_RS0104705 or G503_RS0103940 or G503_RS14985 or G503_RS0106755 | -
12-methyl-3-hydroxy-tetra-decanoyl-ACP hydro-lyase | 12-methyl-3-hydroxy-tetra-decanoyl-ACP -> 12-methyl-trans-tetra-dec-2-enoyl-ACP + H2O | cytosol | 4.2.1.59 | - | -
12-methyl-trans-tetra-dec-2-enoyl-ACPNAD+ oxidoreductase (A-specific) | 12-methyl-trans-tetra-dec-2-enoyl-ACP + H+ + NADH -> 12-methyl-tetra-decanoyl-ACP + NAD+ | cytosol | 1.3.1.9 | - | -
12-methyl-tetra-decanoyl-ACPmalonyl-[acyl-carrier-protein] C-acyltransferase (decarboxylating) | 12-methyl-tetra-decanoyl-ACP + H+ + Malonyl-[acyl-carrier protein] -> 14-methyl-3-oxo-hexa-decanoyl-ACP + acyl carrier protein + CO2 | cytosol | 2.3.1.41 | G503_RS0104710 and G503_RS0104690 | -
14-methyl-3-oxo-hexa-decanoyl-ACPNADP+ oxidoreductase | 14-methyl-3-oxo-hexa-decanoyl-ACP + H+ + NADPH <-> 14-methyl-3-hydroxy-hexa-decanoyl-ACP + NADP+ | cytosol | 1.1.1.100 | G503_RS14985 or G503_RS0106755 or G503_RS0103940 or G503_RS0104705 or G503_RS0109210 | -
14-methyl-3-hydroxy-hexa-decanoyl-ACP hydro-lyase | 14-methyl-3-hydroxy-hexa-decanoyl-ACP -> 14-methyl-trans-hexa-dec-2-enoyl-ACP + H2O | cytosol | 4.2.1.59 | - | -
14-methyl-trans-hexa-dec-2-enoyl-ACPNAD+ oxidoreductase (A-specific) | 14-methyl-trans-hexa-dec-2-enoyl-ACP + H+ + NADH -> 14-methyl-hexa-decanoyl-ACP + NAD+ | cytosol | 1.3.1.9 | - | -
4-methyl-pentanoyl-ACPmalonyl-[acyl-carrier-protein] C-acyltransferase (decarboxylating) | 4-methyl-pentanoyl-ACP + H+ + Malonyl-[acyl-carrier protein] -> 6-methyl-3-oxo-heptanoyl-ACP + acyl carrier protein + CO2 | cytosol | 2.3.1.41 | G503_RS0104710 and G503_RS0104690 | -
6-methyl-3-oxo-heptanoyl-ACPNADP+ oxidoreductase | 6-methyl-3-oxo-heptanoyl-ACP + H+ + NADPH <-> 6-methyl-3-hydroxy-heptanoyl-ACP + NADP+ | cytosol | 1.1.1.100 | G503_RS0104705 or G503_RS0109210 or G503_RS14985 or G503_RS0106755 or G503_RS0103940 | -
3-oxoacyl-[acyl-carrier-protein] synthase (n-C6:0) | Butyryl-ACP (n-C4:0ACP) + H+ + Malonyl-[acyl-carrier protein] -> 3-Oxohexanoyl-[acyl-carrier protein] + acyl carrier protein + CO2 | cytosol | 2.3.1.41 | G503_RS0104690 and G503_RS0104710 | -
3-oxoacyl-[acyl-carrier-protein] reductase (n-C6:0) | 3-Oxohexanoyl-[acyl-carrier protein] + H+ + NADPH <-> (R)-3-Hydroxyhexanoyl-[acyl-carrier protein] + NADP+ | cytosol | 1.1.1.100 | G503_RS0103940 or G503_RS14985 or G503_RS0106755 or G503_RS0109210 or G503_RS0104705 | -
6-methyl-heptanoyl-ACPmalonyl-[acyl-carrier-protein] C-acyltransferase (decarboxylating) | 6-methyl-heptanoyl-ACP + H+ + Malonyl-[acyl-carrier protein] -> 8-methyl-3-oxo-nonanoyl-ACP + acyl carrier protein + CO2 | cytosol | 2.3.1.41 | G503_RS0104690 and G503_RS0104710 | -
8-methyl-3-oxo-nonanoyl-ACPNADP+ oxidoreductase | 8-methyl-3-oxo-nonanoyl-ACP + H+ + NADPH <-> 8-methyl-3-hydroxy-nonanoyl-ACP + NADP+ | cytosol | 1.1.1.100 | G503_RS14985 or G503_RS0106755 or G503_RS0103940 or G503_RS0104705 or G503_RS0109210 | -
3-oxoacyl-[acyl-carrier-protein] synthase (n-C8:0) | H+ + Hexanoyl-ACP (n-C6:0ACP) + Malonyl-[acyl-carrier protein] -> 3-Oxooctanoyl-[acyl-carrier protein] + acyl carrier protein + CO2 | cytosol | 2.3.1.41 | G503_RS0104710 and G503_RS0104690 | -
3-oxoacyl-[acyl-carrier-protein] reductase (n-C8:0) | 3-Oxooctanoyl-[acyl-carrier protein] + H+ + NADPH <-> (R)-3-Hydroxyoctanoyl-[acyl-carrier protein] + NADP+ | cytosol | 1.1.1.100 | G503_RS0103940 or G503_RS0106755 or G503_RS14985 or G503_RS0109210 or G503_RS0104705 | -
8-methyl-nonanoyl-ACPmalonyl-[acyl-carrier-protein] C-acyltransferase (decarboxylating) | 8-methyl-nonanoyl-ACP + H+ + Malonyl-[acyl-carrier protein] -> 10-methyl-3-oxo-undecanoyl-ACP + acyl carrier protein + CO2 | cytosol | 2.3.1.41 | G503_RS0104690 and G503_RS0104710 | -
10-methyl-3-oxo-undecanoyl-ACPNADP+ oxidoreductase | 10-methyl-3-oxo-undecanoyl-ACP + H+ + NADPH <-> 10-methyl-3-hydroxy-undecanoyl-ACP + NADP+ | cytosol | 1.1.1.100 | G503_RS0103940 or G503_RS14985 or G503_RS0106755 or G503_RS0109210 or G503_RS0104705 | -
3-hydroxyacyl-CoA dehydratase (3-hydroxybutanoyl-CoA) | (S)-3-hydroxybutanoyl-CoA(4-) <-> crotonoyl-CoA(4-) + H2O | cytosol | 4.2.1.17 | G503_RS0106225 or G503_RS0107290 or G503_RS0102930 | -
3-hydroxyacyl-CoA dehydratase (3-hydroxyisobutyryl-CoA) | 2-Methylprop-2-enoyl-CoA + H2O -> (S)-3-Hydroxyisobutyryl-CoA | cytosol | 4.2.1.17 | G503_RS0107290 or G503_RS0102930 or G503_RS0106225 | -
3-hydroxyacyl-CoA dehydratase (3-hydroxyoctanoyl-CoA) | (S)-3-Hydroxyoctanoyl-CoA <-> H2O + trans-Oct-2-enoyl-CoA | cytosol | 4.2.1.17 | G503_RS0107290 or G503_RS0102930 or G503_RS0106225 | -
3-hydroxyacyl-CoA dehydratase (3-hydroxydecanoyl-CoA) | (S)-3-Hydroxydecanoyl-CoA <-> trans-Dec-2-enoyl-CoA + H2O | cytosol | 4.2.1.17 | G503_RS0107290 or G503_RS0102930 or G503_RS0106225 | -
3-hydroxyacyl-CoA dehydratase (3-hydroxydodecanoyl-CoA) | (S)-3-Hydroxydodecanoyl-CoA <-> trans-Dodec-2-enoyl-CoA + H2O | cytosol | 4.2.1.17 | G503_RS0106225 or G503_RS0102930 or G503_RS0107290 | -
3-hydroxyacyl-CoA dehydratase (3-hydroxytetradecanoyl-CoA) | (S)-3-Hydroxytetradecanoyl-CoA <-> H2O + trans-Tetradec-2-enoyl-CoA | cytosol | 4.2.1.17 | G503_RS0102930 or G503_RS0107290 or G503_RS0106225 | -
3-hydroxyacyl-CoA dehydratase (3-hydroxyhexadecanoyl-CoA) | (S)-3-Hydroxyhexadecanoyl-CoA <-> H2O + trans-Hexadec-2-enoyl-CoA | cytosol | 4.2.1.17 | G503_RS0107290 or G503_RS0102930 or G503_RS0106225 | -
2-Methylprop-2-enoyl-CoA (2-Methylbut-2-enoyl-CoA) | 2-methylcrotonoyl-CoA(4-) + H2O <-> (2S,3S)-3-hydroxy-2-methylbutanoyl-CoA(4-) | cytosol | 4.2.1.17 | G503_RS0106225 or G503_RS0107290 or G503_RS0102930 | -
Fatty-Acid- Coenzyme A Ligase (Tetradecanoate) | ATP + CoA + tetradecanoate (n-C14:0) -> AMP + Diphosphate + Tetradecanoyl-CoA (n-C14:0CoA) | cytosol | 6.2.1.3 | G503_RS0106230 or G503_RS0107340 or G503_RS0102935 | -
C160 Fatty Acid Activation | ATP + CoA + Hexadecanoate (n-C16:0) -> AMP + Palmitoyl-CoA (n-C16:0CoA) + Diphosphate | cytosol | 6.2.1.3 | G503_RS0106230 or G503_RS0107340 or G503_RS0102935 | -
Fatty-Acid- Coenzyme A Ligase (Hexadecenoate) | ATP + CoA + Hexadecenoate (n-C16:1) <-> AMP + Hexadecenoyl-CoA (n-C16:1CoA) + Diphosphate | cytosol | - | G503_RS0107340 or G503_RS0102935 or G503_RS0106230 | -
C180 Fatty Acid Activation | ATP + CoA + octadecanoate (n-C18:0) -> AMP + Diphosphate + Stearoyl-CoA (n-C18:0CoA) | cytosol | 6.2.1.3 | G503_RS0106230 or G503_RS0107340 or G503_RS0102935 | -
C181 Fatty Acid Activation | ATP + CoA + octadecenoate (n-C18:1) -> AMP + Octadecenoyl-CoA (n-C18:1CoA) + Diphosphate | cytosol | 6.2.1.3 | G503_RS0107340 or G503_RS0102935 or G503_RS0106230 | -
fatty-acid--CoA ligase (ANTEISO15) | ATP + CoA + Fatty acid (Anteiso-C15:0) <-> fa4coa,Anteiso-C15:0 CoA Anteisopentadecanoyl-CoA + AMP + Diphosphate | cytosol | 6.2.1.3 | G503_RS0107340 or G503_RS0102935 or G503_RS0106230 | -
fatty-acid--CoA ligase (ANTEISO17) | ATP + CoA + Fatty acid (Anteiso-C17:0) <-> fa12coa,Anteiso-C17:0 CoA Anteisoheptadecanoyl-CoA + AMP + Diphosphate | cytosol | 6.2.1.3 | G503_RS0102935 or G503_RS0107340 or G503_RS0106230 | -
fatty-acid--CoA ligase (ISO14) | ATP + CoA + Fatty acid (Iso-C14:0) <-> AMP + fa1coa,Iso-C14:0 CoA Isotetradecanoyl-CoA + Diphosphate | cytosol | 6.2.1.3 | G503_RS0102935 or G503_RS0107340 or G503_RS0106230 | -
fatty-acid--CoA ligase (ISO15) | ATP + CoA + Fatty acid (Iso-C15:0) <-> AMP + fa3coa,Iso-C15:0 CoA Isopentadecanoyl-CoA + Diphosphate | cytosol | 6.2.1.3 | G503_RS0106230 or G503_RS0107340 or G503_RS0102935 | -
fatty-acid--CoA ligase (ISO16) | ATP + CoA + Fatty acid (iso-C16:0) <-> AMP + fa6coa,Iso-C16:0 CoA Isohexadecanoyl-CoA + Diphosphate | cytosol | 6.2.1.3 | G503_RS0102935 or G503_RS0107340 or G503_RS0106230 | -
fatty-acid--CoA ligase (ISO17) | ATP + CoA + Fatty acid (Iso-C17:0) <-> AMP + fa11coa, Iso-C17:0 CoA Isoheptadecanoyl-CoA + Diphosphate | cytosol | 6.2.1.3 | G503_RS0102935 or G503_RS0107340 or G503_RS0106230 | -
beta-ketoacyl-ACP synthase | Acetyl-ACP + H+ + Malonyl-[acyl-carrier protein] -> acyl carrier protein + Acetoacetyl-ACP + CO2 | cytosol | 2.3.1.41 | G503_RS0104690 and G503_RS0104710 | -
3-oxoacyl-[acyl-carrier-protein] reductase (n-C4:0) | Acetoacetyl-ACP + H+ + NADPH <-> (3R)-3-Hydroxyacyl-[acyl-carrier protein] + NADP+ | cytosol | 1.1.1.100 | G503_RS0103940 or G503_RS0106755 or G503_RS14985 or G503_RS0109210 or G503_RS0104705 | -

Genes: G503_RS0109210, G503_RS0104705, G503_RS0103940, G503_RS0106755, G503_RS14985, G503_RS0104710, G503_RS0104690, G503_RS0106225, G503_RS0107290, G503_RS0102930, G503_RS0106230, G503_RS0107340, G503_RS0102935